Organism: Spelaeicoccus albus. Proteins placed by automatic annotation (unreviewed entries).

Member: glycine hydroxymethyltransferase (EC 2.1.2.1). Genes: glyA (BJY26_001640, A0A7Z0AAC6)
  (6R)-5,10-methylene-5,6,7,8-tetrahydrofolate + glycine + H2O = (6S)-5,6,7,8-tetrahydrofolate + L-serine [RHEA:15481]
Member: methylenetetrahydrofolate reductase (NADH) (EC 1.5.1.54); methylenetetrahydrofolate reductase [NAD(P)H] (EC 1.5.1.20). Genes: BJY26_000061 (A0A7Z0D1A5)
  (6S)-5-methyl-5,6,7,8-tetrahydrofolate + NAD(+) = (6R)-5,10-methylene-5,6,7,8-tetrahydrofolate + NADH + H(+) [RHEA:19821]
Member: formate--tetrahydrofolate ligase (EC 6.3.4.3). Genes: fhs (BJY26_002744, A0A7Z0D402)
  (6S)-5,6,7,8-tetrahydrofolate + formate + ATP = (6R)-10-formyltetrahydrofolate + ADP + phosphate [RHEA:20221]
Member: methylenetetrahydrofolate dehydrogenase (NADP(+)) (EC 1.5.1.5); methenyltetrahydrofolate cyclohydrolase (EC 3.5.4.9). Genes: folD (BJY26_003598, A0A7Z0IJD0)
  (6R)-5,10-methylene-5,6,7,8-tetrahydrofolate + NADP(+) = (6R)-5,10-methenyltetrahydrofolate + NADPH [RHEA:22812]
  (6R)-5,10-methenyltetrahydrofolate + H2O = (6R)-10-formyltetrahydrofolate + H(+) [RHEA:23700]
Other members. Genes: BJY26_003012 (A0A7Z0IIT0)

Pathway: tetrahydrofolate interconversion (one-carbon metabolism) in Spelaeicoccus albus.
